Glycolysis in Monochamus alternatus

Class: Carbohydrate degradation. Proteins placed by automatic annotation (unreviewed entries).

Sub-pathway: D-glyceraldehyde 3-phosphate and glycerone phosphate from D-glucose
Step 2 of 4: glucose-6-phosphate isomerase (EC 5.3.1.9). Genes: GPI (A0A6H1XRB2)
  alpha-D-glucose 6-phosphate = beta-D-fructose 6-phosphate [RHEA:11816]
Step 3 of 4: 6-phosphofructokinase (EC 2.7.1.11). Genes: PFK (A0A6H1XR24)
  beta-D-fructose 6-phosphate + ATP = beta-D-fructose 1,6-bisphosphate + ADP + H(+) [RHEA:16109]

Sub-pathway: D-glyceraldehyde 3-phosphate from glycerone phosphate
Step 1 of 1: triose-phosphate isomerase (EC 5.3.1.1). Genes: A0A1I9VT67
  D-glyceraldehyde 3-phosphate = dihydroxyacetone phosphate [RHEA:18585]

Sub-pathway: pyruvate from D-glyceraldehyde 3-phosphate
Step 1 of 5: glyceraldehyde-3-phosphate dehydrogenase (phosphorylating) (EC 1.2.1.12); glyceraldehyde-3-phosphate dehydrogenase (NAD(P)(+)) (phosphorylating) (EC 1.2.1.59). Genes: A0A1B1MRR1
  D-glyceraldehyde 3-phosphate + phosphate + NAD(+) = (2R)-3-phospho-glyceroyl phosphate + NADH + H(+) [RHEA:10300]
Step 2 of 5: phosphoglycerate kinase (EC 2.7.2.3). Genes: PGK (A0A6H1XQQ7)
  (2R)-3-phosphoglycerate + ATP = (2R)-3-phospho-glyceroyl phosphate + ADP [RHEA:14801]

Not placed at a step:
Other members. Genes: ENO (A0A6H1XQQ5)
